Ligand: Os02g0491700
Organism: Oryza sativa Japonica Group
Protein name: Putative germin-like protein 2-2

Receptors in cell-cell communication lists:
FAAH (Fatty acid amide hydrolase): listed by PlantPhoneDB; from orthologs
FLOT1 (Flotillin-like protein 1): listed by PlantPhoneDB; from orthologs
Os03g0246100: listed by PlantPhoneDB; from orthologs
Os04g0684300 (Casparian strip membrane protein 1): listed by PlantPhoneDB; from orthologs
Os08g0101900 (Casparian strip membrane protein 2): listed by PlantPhoneDB; from orthologs
Os10g0160100: listed by PlantPhoneDB; from orthologs
Q7XTB3: listed by PlantPhoneDB; from orthologs
Q8LMT5: listed by PlantPhoneDB; from orthologs